# Protein biosynthesis > ribosome biogenesis > large ribosomal subunit (LSU) > LSU processome > pre-60S ribosomal subunit nuclear export > NOC export complexes > component NOC2

Organism: Lupinus albus
Source: MapMan bin assignment (PLAZA 5.0)

Genes assigned to this bin (2):
- Lalb_Chr06g0164451
- Lalb_Chr06g0176371

Identifier: 17.1.2.2.2.1.2
Parent bin: Protein biosynthesis > ribosome biogenesis > large ribosomal subunit (LSU) > LSU processome > pre-60S ribosomal subunit nuclear export > NOC export complexes
